Glycosaminoglycan degradation - Scheffersomyces stipitis
KEGG pathway pic00531
Organism: Scheffersomyces stipitis (Eukaryotes > Fungi > Ascomycetes > Pichiomycetes)
Derived from the reference map by orthology, which does not show that the pathway is active here.
Class: Metabolism > Glycan biosynthesis and metabolism

## Reactions
* (Gal)1 (GlcNAc)2 (S)1 => (Gal)1 (GlcNAc)1 (S)1. G13074 + H2O <=> G01391 + N-Acetyl-D-glucosamine (R07809, EC 3.2.1.52). Catalysed by hexosaminidase: HEX1 (PICST_32069).
* (Gal)1 (GlcNAc)2 (S)2 => (Gal)1 (GlcNAc)1 (S)1. G13073 + H2O <=> G01391 + N-Acetyl-D-glucosamine 6-sulfate (R07810, EC 3.2.1.52). Catalysed by hexosaminidase: HEX1.
* (GlcA)1 (GlcNAc)2 <=> (GlcA)1 (GlcNAc)1. G00711 + H2O <=> G10008 + N-Acetyl-D-glucosamine (R10831, EC 3.2.1.52). Catalysed by beta-N-acetylhexosaminidase: BHA1 (PICST_77156).

## Compounds on the reference map, across all species
Dermatan sulfate; Keratan sulfate; Chondroitin 4-sulfate; Heparan sulfate; (GlcA)2 (GlcNAc)2; (GlcA)1 (GlcNAc)2; DWA-2; (Gal)1 (GlcNAc)1 (S)1; (Gal)2 (GlcNAc)2 (S)3; (Gal)2 (GlcNAc)2 (S)2; (GlcA)1 (GlcNAc)1; (GlcA)1 (GlcNAc)1 (S)1; (GlcA)1 (GlcNAc)1; Hyaluronic acid; (GalNAc)2 (GlcA)1 (S)2; (GlcA)2 (GlcN)1 (GlcNAc)1 (LIdoA)1 (S)4; (GlcA)2 (GlcN)1 (GlcNAc)1 (LIdoA)1 (S)3; (GlcA)2 (GlcN)1 (GlcNAc)1 (S)3; (GlcA)2 (GlcN)1 (GlcNAc)1 (S)2; (GlcA)2 (GlcNAc)2 (S)2; (GlcA)2 (GlcNAc)1 (S)2; (GlcA)2 (GlcNAc)1 (S)1; (GalNAc)2 (GlcA)1 (LIdoA)1 (S)3; (GalNAc)2 (GlcA)1 (LIdoA)1 (S)2; (GalNAc)2 (GlcA)1 (S)1; (Gal)1 (GlcNAc)2 (S)2; (Gal)1 (GlcNAc)2 (S)1
